One subsystem of 1987584.7 (emmamglass/ProbioticsAndWomensHealth), a genome-scale metabolic model of Shewanella carassii: 15 reactions and 17 genes.
The model file names no subsystems; reactions are grouped by the subsystem or pathway that their identifiers have in BiGG, VMH, KEGG or MetaCyc, so a group may be only a fragment of its pathway.
Gene identifiers with a prefix, such as mym:A176_000558, appear to be sequence matches in KEGG and can belong to other species.

reaction | equation | compartment | EC | gene rule | PMID
RXN-6321 | 5-Formyltetrahydrofolate + H+ → 5-10-Methenyltetrahydrofolate + H2O | cytosol | 2.1.2.10 | mym:A176_000558 or salg:BS332_02730 | -
N2-Formyl-N1-(5-phospho-D-ribosyl)glycinamide formyltransferase | 2 H+ + Tetrahydrofolate + N-Formyl-GAR ⇌ H2O + 5-10-Methenyltetrahydrofolate + GAR | cytosol | 2.1.2.2 | salg:BS332_02210 or salg:BS332_19775 | -
Methenyltetrahydrofolate Cyclohydrolase | H+ + 10-Formyltetrahydrofolate ⇌ H2O + 5-10-Methenyltetrahydrofolate | cytosol | 3.5.4.9 | salg:BS332_15600 | -
Methylenetetrahydrofolate Dehydrogenase (Nadp+) | NADPH + 5-10-Methenyltetrahydrofolate ⇌ NADP + 5-10-Methylenetetrahydrofolate | cytosol | 1.5.1.5 | salg:BS332_15600 | -
5-Methyltetrahydrofolate:Nad+ Oxidoreductase | 5-10-Methylenetetrahydrofolate + NADH + H+ ⇌ NAD + 5-Methyltetrahydrofolate | cytosol | 1.5.1.20 | bbar:RHAL1_02630 or salg:BS332_04245 | -
5,10-methylenetetrahydrofolate reductase (FADH)-(NADP) | NADPH + H+ + 5-10-Methylenetetrahydrofolate ⇌ NADP + 5-Methyltetrahydrofolate | cytosol | 1.5.1.20 | bbar:RHAL1_02630 or salg:BS332_04245 | -
5-Formyltetrahydrofolate Cyclo-Ligase | ATP + 5-Formyltetrahydrofolate → ADP + Phosphate + 5-10-Methenyltetrahydrofolate | cytosol | 6.3.3.2 | salg:BS332_02760 | -
10-Formyltetrahydrofolate:L-methionyl-tRNA N-formyltransferase | 10-Formyltetrahydrofolate + L-Methionyl-tRNA ⇌ Tetrahydrofolate + N-Formylmethionyl-tRNA + H+ | cytosol | 2.1.2.9 | eat:EAT1b_2867 or para:BTO02_28405 or atw:C0099_14265 or salg:BS332_07145 or exm:U719_10860 | -
5,6,7,8-Tetrahydrofolate:Nadp+ Oxidoreductase | Folate + 2 NADPH + 2 H+ ⇌ 2 NADP + Tetrahydrofolate | cytosol | 1.5.1.3 | salg:BS332_02345 or this:HZT40_08735 | -
5,6,7,8-tetrahydrofolate:NADP+ oxidoreductase | NADP + Tetrahydrofolate ⇌ NADPH + H+ + Dihydrofolate | cytosol | 1.5.1.3 | salg:BS332_02345 or this:HZT40_08735 or salg:BS332_11835 | -
Dihydrofolate:NAD+ oxidoreductase | Dihydrofolate + NAD ⇌ NADH + H+ + Folate | cytosol | 1.5.1.3 | salg:BS332_02345 or this:HZT40_08735 | -
5,6,7,8-Tetrahydrofolate:NAD+ oxidoreductase | 2 NAD + Tetrahydrofolate ⇌ 2 NADH + 2 H+ + Folate | cytosol | 1.5.1.3 | salg:BS332_02345 or this:HZT40_08735 | -
Dihydrofolate:NADP+ oxidoreductase | NADP + Dihydrofolate ⇌ NADPH + H+ + Folate | cytosol | 1.5.1.3 | salg:BS332_02345 or this:HZT40_08735 | -
5,6,7,8-Tetrahydrofolate:NAD+ oxidoreductase | NADH + H+ + Dihydrofolate ⇌ NAD + Tetrahydrofolate | cytosol | 1.5.1.3 | salg:BS332_02345 or this:HZT40_08735 or salg:BS332_11835 | -
Formate--Tetrahydrofolate Ligase | ATP + Formate + Tetrahydrofolate ⇌ ADP + Phosphate + 10-Formyltetrahydrofolate | cytosol | 6.3.4.3 | salg:BS332_10220 | -

Genes: eat:EAT1b_2867, para:BTO02_28405, atw:C0099_14265, salg:BS332_07145, exm:U719_10860, salg:BS332_02345, this:HZT40_08735, salg:BS332_11835, bbar:RHAL1_02630, salg:BS332_04245, salg:BS332_10220, mym:A176_000558, salg:BS332_02730, salg:BS332_02210, salg:BS332_19775, salg:BS332_02760, salg:BS332_15600

Subsystem: One carbon pool by folate